Phosphatidylethanolamine biosynthesis in Photorhabdus stackebrandtii

Class: Phospholipid metabolism. Proteins placed by automatic annotation (unreviewed entries).

Sub-pathway: phosphatidylethanolamine from CDP-diacylglycerol
Step 2 of 2: phosphatidylserine decarboxylase (EC 4.1.1.65). Genes: psd (C5470_00025, A0A7X5TKG6)
  a 1,2-diacyl-sn-glycero-3-phospho-L-serine + H(+) = a 1,2-diacyl-sn-glycero-3-phosphoethanolamine + CO2 [RHEA:20828]
